Glutathione metabolism in Allonocardiopsis opalescens

Class: Sulfur metabolism. Proteins placed by automatic annotation (unreviewed entries).

Member: glutathione gamma-glutamate hydrolase (EC 3.4.19.13); gamma-glutamyltransferase (EC 2.3.2.2). Genes: CLV72_106416 (A0A2T0Q0R4)
  glutathione + H2O = L-cysteinylglycine + L-glutamate [RHEA:28807]
  an N-terminal (5-L-glutamyl)-[peptide] + an alpha-amino acid = 5-L-glutamyl amino acid + an N-terminal L-alpha-aminoacyl-[peptide] [RHEA:23904]
  an S-substituted glutathione + H2O = an S-substituted L-cysteinylglycine + L-glutamate [RHEA:59468]
